EMBL GEMs Corynebacterium stationis 622 DSM 20302: Exchange and demand reactions
Organism: Corynebacterium stationis 622 DSM 20302
139 reactions.

Boundary reactions, extracellular space, both ways: D-Glucose; H2O; H+; L-Leucine; 3 Hydroxyphenylacetic acid; 3-Methylbutanoic acid; 4-Hydroxybenzoate; L-Alanine; Chloride; L-alanine-D-glutamate-meso-2,6-diaminoheptanedioate-D-alanine; 5-Dehydro-D-gluconate; L-Arabinose; L Arabinitol; 4-Aminobutanoate; Acetoacetate; Acetaldehyde; Choline; Phosphate; Acetyl-cystine-bimane; Adenosine; Inosine; Ammonium; Adenine; 2-Oxoglutarate; L-Malate; D-Alanyl-D-alanine; L-Asparagine; D-Alanine; L-Glutamine; Glycine; L-Serine; L-Threonine; L-Arginine; Cys-Gly; Maltose; Maltotriose; N-Acetyl-D-glucosamine(anhydrous)N-Acetylmuramic acid; D Arabinose; Fe3+; L-Lysine; L-Phenylalanine; Arsenite; Arsenate; Potassium; L-Proline; Beta-Alanine; Bimane; Benzaldehyde; Benzoate; Calcium; Citrate; Magnesium; Mn2+; Co2+; Zinc; Succinate; Formate; CO2; L-Carnitine; Cytosine; Cu2+; O2; L-Glutamate; Cytidine; Deoxyadenosine; Dodecanoate (n-C12:0); 2-Dehydro-3-deoxy-D-gluconate; D-Lactate; D-Serine; Ethanolamine; Fe2+; Folate; D-Fructose; L-Fucose; Fumarate; D-Gluconate; D Gluconate; D-Glucarate; Glycine betaine; Glycolate; Guanosine; Guanine; Hydrogen sulfide; Protoheme; Hexanesulfonate; L-Histidine; 4-Hydroxyphenylacetate; Hypoxanthine; Hexanoate (n-C6:0); Taurine; Isocitrate; L-Idonate; L-Isoleucine; Myo-Inositol; L-Lactate; D-Malate; Two linked disacharide pentapeptide murein units (uncrosslinked, middle of chain); Two disacharide linked murein units, pentapeptide crosslinked tetrapeptide (A2pm->D-ala) (middle of chain); Two disacharide linked murein units, pentapeptide corsslinked tripeptide (A2pm->A2pm) (middle of chain); Three linked disacharide pentapeptide murein units (uncrosslinked, middle of chain); Three disacharide linked murein units (pentapeptide crosslinked tetrapeptide (A2pm->D-ala) tetrapeptide corsslinked tetrapeptide (A2pm->D-ala)) (middle of chain); L-Methionine; Molybdate; Undecaprenyl-diphospho-N-acetylmuramoyl-(N-acetylglucosamine)-L-ala-D-glu-meso-2,6-diaminopimeloyl-D-ala-D-ala; Undecaprenyl diphosphate; Methanesulfonate; Nitrite; UMP; Nitrate; Nitric oxide; Undecaprenyl diphosphate galactose-rhamnose-mannose-abequose-acetyl; Phenylacetic acid; (R)-Pantothenate; Propionate (n-C3:0); L-Prolinylglycine; Putrescine; Sulfate; L-Tryptophan; L-Tyrosine; L-Valine; Raffinose; Spermidine; D-Ribose; Salmochelin-S4; Shikimate; Sulfur; L-tartrate; Thiamin; Thymine; Trehalose; Thiosulfate; Tetradecenoate (n-C14:1); Uracil; Xanthosine; D-Xylose.
Boundary reactions, cytosol, leaves the system: 4-Hydroxy-benzyl alcohol; Bis-molybdopterin guanine dinucleotide; 4-hydroxy-5-methyl-3(2H)-furanone; Siroheme.